Pathway: prilocaine pharmacodynamics pathway
Species: Canis lupus familiaris
Database: Rat Genome Database Pathway Ontology annotations
Description: The pathway of prilocaine-target interaction and of the biochemical or physiological responses to drug. The drug exerts its effects by blocking the voltage-gated sodium channels. Genetic variations can cause differences in the response of the organism to the drug.
Identifier: PW:0002246
Parent terms: is a prilocaine drug pathway
Evidence codes: ISO sequence orthology

Genes annotated directly: ISO from SMPDB (29):
- ATP1A3 (ATPase Na+/K+ transporting subunit alpha 3)
- PCSK2 (proprotein convertase subtilisin/kexin type 2)
- GRIN2A (glutamate ionotropic receptor NMDA type subunit 2A)
- ATP1B3 (ATPase Na+/K+ transporting subunit beta 3)
- ADRA1A (adrenoceptor alpha 1A)
- SLC6A4 (solute carrier family 6 member 4)
- CHRNB2 (cholinergic receptor nicotinic beta 2 subunit)
- KCNIP2 (potassium voltage-gated channel interacting protein 2)
- KCND2 (potassium voltage-gated channel subfamily D member 2)
- ATP1B4 (ATPase Na+/K+ transporting family member beta 4)
- CHRNA4 (cholinergic receptor nicotinic alpha 4 subunit)
- ATP1A4 (ATPase Na+/K+ transporting subunit alpha 4)
- GRIN3A (glutamate ionotropic receptor NMDA type subunit 3A)
- CACNB1 (calcium voltage-gated channel auxiliary subunit beta 1)
- HTR1A (5-hydroxytryptamine receptor 1A)
- DRD1 (dopamine receptor D1)
- SLC6A3 (solute carrier family 6 member 3)
- CACNA2D2 (calcium voltage-gated channel auxiliary subunit alpha2delta 2)
- ATP1A1 (ATPase Na+/K+ transporting subunit alpha 1)
- SCN1B (sodium voltage-gated channel beta subunit 1)
- GRIN1 (glutamate ionotropic receptor NMDA type subunit 1)
- SLC6A2 (solute carrier family 6 member 2)
- ATP1B1 (ATPase Na+/K+ transporting subunit beta 1)
- ATP1B2 (ATPase Na+/K+ transporting subunit beta 2)
- CACNA1A (calcium voltage-gated channel subunit alpha1 A)
- FXYD2 (FXYD domain containing ion transport regulator 2)
- POMC (proopiomelanocortin)
- SCN10A (sodium voltage-gated channel alpha subunit 10)
- OPRM1 (opioid receptor mu 1)
